Secondary Metabolites: Glyoxylate Cycle (SMP0448387)

Organism: Desulfovibrio piger ATCC 29098
Category: Metabolite Pathway / Metabolic
Propagated by homology from SMP0000983

Description
The glyoxylate cycle starts with the interaction of Acetyl-Coa with a water molecule and Oxalacetic acid interact through a Citrate synthase resulting in a release of a coenzyme a and citric acid. The citric acid gets dehydrated through a citrate hydro-lyase resulting in the release of a water molecule and cis-Aconitic acid. The cis-Aconitic acid is then hydrated in an reversible reaction through an aconitate hydratase resulting in an Isocitric acid. The isocitric acid then interacts in a reversible reaction through isocitrate lyase resulting in the release of a succinic acid and a glyoxylic acid. The glyoxylic acid then reacts in a reversible reaction with an acetyl-coa, and a water molecule in a reversible reaction, resulting in a release of a coenzyme A, a hydrogen ion and an L-malic acid. The L-malic acid interacts in a reversible reaction through a NAD driven malate dehydrogenase resulting in the release of NADH, a hydrogen ion and an Oxalacetic acid.

Reactions among these elements
1. Oxalacetic acid => Citric acid
2. cis-Aconitic acid => trans-Aconitic acid

Proteins
Glutamate 5-kinase; 3-isopropylmalate dehydratase large subunit

Genes in the diagram
proB, DESPIG_00311, leuC, DESPIG_02972, DESPIG_00514

Compounds and other labels in the diagram
Acetyl-CoA; cis-Aconitic acid; Citric acid; Coenzyme A; Glyoxylic acid; Hydrogen Ion; Hydroxypropanedioic acid; Isocitric acid; L-Malic acid; Magnesium; Malate ; NAD; NADH; Oxalacetic acid; Protein; Succinic acid; trans-Aconitic acid; Water